Pathway: D-Amino acid metabolism - Pseudosulfitobacter sp. DSM 107133
KEGG pathway psdm00470
Organism: Pseudosulfitobacter sp. DSM 107133
Genes are placed on KEGG's reference pathway by orthology. The organism may not use every step.
Only part of this genome's gene assignments is listed here.
Class: Metabolism > Metabolism of other amino acids

[Reactions]
* D-Alanine => D-Alanyl-D-alanine. ATP + 2 D-Alanine <=> ADP + Orthophosphate + D-Alanyl-D-alanine (R01150, EC 6.3.2.4). Catalysed by D-alanine-D-alanine ligase: ddlB (DSM107133_02443).
* L-Glutamate <=> D-Glutamate (R00260, EC 5.1.1.3). Catalysed by glutamate racemase: murI (DSM107133_02292).
* LL-2,6-Diaminoheptanedioate <=> meso-2,6-Diaminoheptanedioate (R02735, EC 5.1.1.7). Catalysed by diaminopimelate epimerase: dapF (DSM107133_00234).
